Arginine biosynthesis - Desulfomonile tiedjei
KEGG pathway dti00220
Organism: Desulfomonile tiedjei (Prokaryotes > Bacteria > Thermodesulfobacteriota > Desulfomonile)
Genes are placed on KEGG's reference pathway by orthology. The organism may not use every step.
Class: Metabolism > Amino acid metabolism

[Ornithine biosynthesis, glutamate => ornithine (module M00028, complete in this genome)]
Step 1: L-Glutamate => N-Acetyl-L-glutamate. Acetyl-CoA + L-Glutamate <=> CoA + N-Acetyl-L-glutamate (R00259, EC 2.3.1.1). Catalysed by amino-acid N-acetyltransferase: Desti_4424; glutamate N-acetyltransferase / amino-acid N-acetyltransferase: Desti_0272.
Step 2: N-Acetyl-L-glutamate => N-Acetyl-L-glutamate 5-phosphate. ATP + N-Acetyl-L-glutamate <=> ADP + N-Acetyl-L-glutamate 5-phosphate (R02649, EC 2.7.2.8). Catalysed by acetylglutamate kinase: Desti_3084.
Step 3: N-Acetyl-L-glutamate 5-phosphate => N-Acetyl-L-glutamate 5-semialdehyde. N-Acetyl-L-glutamate 5-semialdehyde + Orthophosphate + NADP+ <=> N-Acetyl-L-glutamate 5-phosphate + NADPH + H+ (R03443, EC 1.2.1.38). Catalysed by N-acetyl-gamma-glutamyl-phosphate reductase: Desti_4619.
Step 4: N-Acetyl-L-glutamate 5-semialdehyde => N-Acetylornithine. N-Acetylornithine + 2-Oxoglutarate <=> N-Acetyl-L-glutamate 5-semialdehyde + L-Glutamate (R02283, EC 2.6.1.11). Catalysed by acetylornithine/N-succinyldiaminopimelate aminotransferase: Desti_3083.
Step 5: N-Acetylornithine <=> L-Ornithine. N-Acetylornithine + L-Glutamate <=> L-Ornithine + N-Acetyl-L-glutamate (R02282, EC 2.3.1.35). Catalysed by glutamate N-acetyltransferase / amino-acid N-acetyltransferase: Desti_0272.

[Arginine biosynthesis, ornithine => arginine (module M00844, complete in this genome)]
Step 1: Carbamoyl phosphate + L-Ornithine => L-Citrulline. Carbamoyl phosphate + L-Ornithine <=> Orthophosphate + L-Citrulline (R01398, EC 2.1.3.3). Catalysed by ornithine carbamoyltransferase: Desti_3082.
Step 2: L-Citrulline + L-Aspartate => N-(L-Arginino)succinate. ATP + L-Citrulline + L-Aspartate <=> AMP + Diphosphate + N-(L-Arginino)succinate (R01954, EC 6.3.4.5). Catalysed by argininosuccinate synthase: Desti_3081.
Step 3: N-(L-Arginino)succinate => L-Arginine + Fumarate. N-(L-Arginino)succinate <=> Fumarate + L-Arginine (R01086, EC 4.3.2.1). Catalysed by argininosuccinate lyase: Desti_3080.

[Ornithine-ammonia cycle (module M00978, partly present)]
Step 1: Ammonia => L-Glutamine. ATP + L-Glutamate + Ammonia <=> ADP + Orthophosphate + L-Glutamine (R00253, EC 6.3.1.2). Catalysed by glutamine synthetase: Desti_3607.
Step 2: L-Glutamine => Carbamoyl phosphate. 2 ATP + L-Glutamine + HCO3- + H2O <=> 2 ADP + Orthophosphate + L-Glutamate + Carbamoyl phosphate (R00575, EC 6.3.5.5). Catalysed by carbamoyl-phosphate synthase large subunit: Desti_0062, Desti_3199; carbamoyl-phosphate synthase small subunit: Desti_1215.
Step 3: Carbamoyl phosphate => L-Citrulline. Reaction R01398 (Desti_3082), as in step 1 of module M00844.
Step 4: L-Citrulline => N-(L-Arginino)succinate. Reaction R01954 (Desti_3081), as in step 2 of module M00844.
Step 5: N-(L-Arginino)succinate => L-Arginine. Reaction R01086 (Desti_3080), as in step 3 of module M00844.
Step 6: L-Arginine => CO2 + Ammonia. Reaction R13308. No gene is listed for this step.

[Further reactions]
* L-Glutamate <=> Ammonia. L-Glutamate + NAD+ + H2O <=> 2-Oxoglutarate + Ammonia + NADH + H+ (R00243, EC 1.4.1.3). Catalysed by glutamate dehydrogenase (NAD(P)+): Desti_4105.
* L-Glutamate <=> Ammonia. L-Glutamate + NADP+ + H2O <=> 2-Oxoglutarate + Ammonia + NADPH + H+ (R00248, EC 1.4.1.3). Catalysed by glutamate dehydrogenase (NAD(P)+): Desti_4105.
* L-Glutamine => Ammonia. L-Glutamine + H2O <=> L-Glutamate + Ammonia (R00256, EC 3.5.1.2, 6.3.5.5). Catalysed by carbamoyl-phosphate synthase large subunit: Desti_0062, Desti_3199; carbamoyl-phosphate synthase small subunit: Desti_1215; phosphoribosylformylglycinamidine synthase subunit PurQ / glutaminase: Desti_2762.
* 2-Oxoglutarate => L-Glutamate. L-Aspartate + 2-Oxoglutarate <=> Oxaloacetate + L-Glutamate (R00355, EC 2.6.1.1). Catalysed by aspartate aminotransferase: Desti_3628; aspartate aminotransferase: Desti_3051.

[Modules complete in this genome]
* Ornithine biosynthesis, glutamate => ornithine (M00028)
* Arginine biosynthesis, ornithine => arginine (M00844)
